RNA biosynthesis > transcriptional regulation > B3  transcription factor superfamily > transcription factor (ARF)
Setaria viridis, MapMan bin assignment (PLAZA 5.0)

Identifier: 15.5.5.1
Parent bin: RNA biosynthesis > transcriptional regulation > B3  transcription factor superfamily

Genes assigned to this bin (24):
LOC117833102, LOC117839119, LOC117840094, LOC117847417, LOC117848344, LOC117848354, LOC117848786, LOC117848790, LOC117849516, LOC117849553, LOC117850642, LOC117852829, LOC117852872, LOC117853183, LOC117853970, LOC117856018, LOC117856795, LOC117857492, LOC117858156, LOC117858573, LOC117860449, LOC117862703, LOC117863124, LOC117864077
